Organism: Allium sativum
Source: MapMan bin assignment (PLAZA 5.0)

Genes assigned to this bin (1):
- Asa8G04018

MapMan bin: Protein biosynthesis > organelle machinery > mitochondrial ribosome > large ribosomal subunit proteome > component mtRPL30
Identifier: 17.7.1.1.27
Parent bin: Protein biosynthesis > organelle machinery > mitochondrial ribosome > large ribosomal subunit proteome
